Organism: Prasinoderma coloniale
Source: MapMan bin assignment (PLAZA 5.0)

Genes assigned to this bin (1):
- PRCOL_00004226

MapMan bin: RNA biosynthesis > organelle machinery > RNA polymerase activities > nuclear-encoded organellar RNA polymerase (NEP)
Identifier: 15.6.1.1
Parent bin: RNA biosynthesis > organelle machinery > RNA polymerase activities
